KBase model GCF_000953535.1: Exchange and demand reactions
Organism: Fermentimonas caenicola
52 reactions.

Boundary reactions, extracellular space, leaves the system: CO2; Deoxyuridine; Vitamin B12r; L-Arginine; Guanosine; Deoxycytidine; Glycine; Ornithine; Ferrichrome; Hg2+; Cytidine; Deoxyadenosine; Nicotinamide ribonucleotide; Glucuronate; HYXN; Adenosine; L-Rhamnose; Deoxyinosine; Uracil; Deoxyguanosine; Uridine; Thymidine; Formate; Cd2+; Cbl; Inosine; D-Galacturonate; chromate; L-Glutamate; PPi; Vitamin B12; Pb.
Boundary reactions, extracellular space, both ways: Fe2+; Co2+; Zn2+; Mg; Cl-; Mn2+; fe3; D-Glucose; NH3; Na+; Phosphate; Ca2+; K+; O2; H+; H2O; Cu2+; Sulfate.
Boundary reactions, cytosol, leaves the system: glycogen(n-1); Biomass.